Propanoate metabolism - Sporisorium graminicola
KEGG pathway sgra00640
Organism: Sporisorium graminicola (Eukaryotes > Fungi > Basidiomycetes > Ustilaginomycetes)
The steps and any description are KEGG's general ones. This genome's genes are matched to them by orthology.
Class: Metabolism > Carbohydrate metabolism

[Malonate semialdehyde pathway, propanoyl-CoA => acetyl-CoA (module M00013, partly present)]
(1) Propanoyl-CoA <=> Propenoyl-CoA. Propanoyl-CoA + Oxygen <=> Propenoyl-CoA + Hydrogen peroxide (R12356, EC 1.3.3.6). Catalysed by acyl-CoA oxidase: EX895_003746, EX895_005062, EX895_005771.
(2) Propenoyl-CoA <=> 3-Hydroxypropionyl-CoA. 3-Hydroxypropionyl-CoA <=> Propenoyl-CoA + H2O (R03045, EC 4.2.1.17, 4.2.1.-). Catalysed by enoyl-CoA hydratase: EX895_002522; multifunctional beta-oxidation protein: EX895_000175.
(3) 3-Hydroxypropionyl-CoA => 3-Hydroxypropanoate. 3-Hydroxypropanoate + CoA <=> 3-Hydroxypropionyl-CoA + H2O (R03158, EC 3.1.2.4). Catalysed by 3-hydroxyisobutyryl-CoA hydrolase: EX895_002493.
(4) 3-Hydroxypropanoate <=> 3-Oxopropanoate. Reaction R01608. No gene is listed for this step.
(5) 3-Oxopropanoate => Acetyl-CoA. 3-Oxopropanoate + CoA + NAD+ <=> Acetyl-CoA + CO2 + NADH + H+ (R00705, EC 1.2.1.18, 1.2.1.27). Catalysed by malonate-semialdehyde dehydrogenase (acetylating) / methylmalonate-semialdehyde dehydrogenase: EX895_000408. Alternatively: 3-Oxopropanoate + CoA + NADP+ <=> Acetyl-CoA + CO2 + NADPH + H+ (R00706, EC 1.2.1.18). Catalysed by malonate-semialdehyde dehydrogenase (acetylating) / methylmalonate-semialdehyde dehydrogenase: EX895_000408.

[Further reactions]
- Oxaloacetate + Propanoyl-CoA <=> 2-Methylcitrate. 2-Methylcitrate + CoA <=> Propanoyl-CoA + Oxaloacetate + H2O (R00931, EC 2.3.3.5). Catalysed by 2-methylcitrate synthase: EX895_004421.
- 2-Methylcitrate => (Z)-But-2-ene-1,2,3-tricarboxylate. 2-Methylcitrate <=> (Z)-But-2-ene-1,2,3-tricarboxylate + H2O (R04424, EC 4.2.1.79). Catalysed by 2-methylcitrate dehydratase: EX895_004725.
- (2S,3R)-3-Hydroxybutane-1,2,3-tricarboxylate <=> Succinate. (2S,3R)-3-Hydroxybutane-1,2,3-tricarboxylate <=> Pyruvate + Succinate (R00409, EC 4.1.3.30). Catalysed by isocitrate/methylisocitrate lyase: EX895_002031, EX895_003978.
- Propanoyl-CoA <=> Propionyladenylate. Propionyladenylate + CoA <=> AMP + Propanoyl-CoA (R00926, EC 6.2.1.1, 6.2.1.17). Catalysed by acetyl-CoA synthetase: EX895_002495; propionyl-CoA synthetase: EX895_000589.
- Propionyladenylate <=> Propanoate. ATP + Propanoate <=> Diphosphate + Propionyladenylate (R01354, EC 6.2.1.1, 6.2.1.17). Catalysed by acetyl-CoA synthetase: EX895_002495; propionyl-CoA synthetase: EX895_000589.
- Thiamin diphosphate + 2-Oxobutanoate => 2-(alpha-Hydroxypropyl)thiamine diphosphate. 2-Oxobutanoate + Thiamin diphosphate <=> 2-(alpha-Hydroxypropyl)thiamine diphosphate + CO2 (R10996, EC 1.2.4.4). Catalysed by 2-oxoisovalerate dehydrogenase E1 component subunit alpha: EX895_002713; 2-oxoisovalerate dehydrogenase E1 component subunit beta: EX895_005433.
- 2-(alpha-Hydroxypropyl)thiamine diphosphate + Enzyme N6-(lipoyl)lysine <=> Enzyme N6-(S-propyldihydrolipoyl)lysine + Thiamin diphosphate (R10997, EC 1.2.4.4). Catalysed by 2-oxoisovalerate dehydrogenase E1 component subunit alpha: EX895_002713; 2-oxoisovalerate dehydrogenase E1 component subunit beta: EX895_005433.
- Enzyme N6-(S-propyldihydrolipoyl)lysine => Enzyme N6-(dihydrolipoyl)lysine + Propanoyl-CoA. Propanoyl-CoA + Enzyme N6-(dihydrolipoyl)lysine <=> CoA + Enzyme N6-(S-propyldihydrolipoyl)lysine (R10998, EC 2.3.1.168). Catalysed by 2-oxoisovalerate dehydrogenase E2 component (dihydrolipoyl transacylase): EX895_005858.
- Enzyme N6-(dihydrolipoyl)lysine => Enzyme N6-(lipoyl)lysine. Enzyme N6-(dihydrolipoyl)lysine + NAD+ <=> Enzyme N6-(lipoyl)lysine + NADH + H+ (R07618, EC 1.8.1.4). Catalysed by dihydrolipoyl dehydrogenase: EX895_004792.
- beta-Alanine <=> 3-Oxopropanoate. beta-Alanine + 2-Oxoglutarate <=> 3-Oxopropanoate + L-Glutamate (R00908, EC 2.6.1.19). Catalysed by 4-aminobutyrate aminotransferase: EX895_006094; 4-aminobutyrate aminotransferase / (S)-3-amino-2-methylpropionate transaminase: EX895_006128.
- Acetyl-CoA => Malonyl-CoA. ATP + Acetyl-CoA + HCO3- <=> ADP + Orthophosphate + Malonyl-CoA (R00742, EC 6.4.1.2). Catalysed by acetyl-CoA carboxylase / biotin carboxylase 1: EX895_002194.
- (S)-Methylmalonate semialdehyde => Propanoyl-CoA. (S)-Methylmalonate semialdehyde + CoA + NAD+ <=> Propanoyl-CoA + CO2 + NADH + H+ (R00935, EC 1.2.1.27). Catalysed by malonate-semialdehyde dehydrogenase (acetylating) / methylmalonate-semialdehyde dehydrogenase: EX895_000408.
- Succinate <=> Succinyl-CoA. GTP + Succinate + CoA <=> GDP + Orthophosphate + Succinyl-CoA (R00432, EC 6.2.1.4). Catalysed by succinyl-CoA synthetase alpha subunit: EX895_003988, EX895_004467; succinyl-CoA synthetase beta subunit: EX895_000594, EX895_003989.
